Cytoskeleton organisation > microfilament network > actin-membrane compartment interaction > NET-type actin-membrane nexus protein families
Acer truncatum, MapMan bin assignment (PLAZA 5.0)

Identifier: 20.2.5.1
Parent bin: Cytoskeleton organisation > microfilament network > actin-membrane compartment interaction
Child terms with annotated genes: Cytoskeleton organisation > microfilament network > actin-membrane compartment interaction > NET-type actin-membrane nexus protein families > actin-binding protein (NET1) (7); Cytoskeleton organisation > microfilament network > actin-membrane compartment interaction > NET-type actin-membrane nexus protein families > actin-binding protein (NET2) (2); Cytoskeleton organisation > microfilament network > actin-membrane compartment interaction > NET-type actin-membrane nexus protein families > actin-binding protein (NET3) (1); Cytoskeleton organisation > microfilament network > actin-membrane compartment interaction > NET-type actin-membrane nexus protein families > actin-binding protein (NET4) (2)

Cytoskeleton organisation > microfilament network > actin-membrane compartment interaction > NET-type actin-membrane nexus protein families > actin-binding protein (NET1) (7):
Atru.chr4.2409, Atru.ctg752_3.24, Atru.ctg752_3.21, Atru.chr4.2386, Atru.ctg752_3.20, Atru.chr5.1495, Atru.ctg752_3.22

Cytoskeleton organisation > microfilament network > actin-membrane compartment interaction > NET-type actin-membrane nexus protein families > actin-binding protein (NET2) (2):
Atru.chr13.1007, Atru.chr3.1242

Cytoskeleton organisation > microfilament network > actin-membrane compartment interaction > NET-type actin-membrane nexus protein families > actin-binding protein (NET3) (1):
- Atru.chr5.1276

Cytoskeleton organisation > microfilament network > actin-membrane compartment interaction > NET-type actin-membrane nexus protein families > actin-binding protein (NET4) (2):
Atru.chr10.2335, Atru.chr12.190
